# Corynebacterium guangdongense DSM 107476

Carbohydrate-active enzymes of this genome, by CAZy family (locus or protein name [GenBank protein]).
Taxonomy ID: 1783348
Lineage: cellular organisms; Bacteria; Bacillati; Actinomycetota; Actinomycetes; Mycobacteriales; Corynebacteriaceae; Corynebacterium
Glycoside Hydrolases (GH) in 20 proteins; GlycosylTransferases (GT) in 39 proteins; Carbohydrate Esterases (CE) in 4 proteins; Carbohydrate-Binding Modules (CBM) in 5 proteins

GH3
  CGUA_09530 (BglB) [WJZ18461.1]
  CGUA_01280 (BglX) [WJZ16856.1]
  CGUA_12255 (YbbD) [WJZ18986.1]
GH13
  CGUA_04585 (AglB) [WJZ17503.1]
  CGUA_08525 (TreY) [WJZ18266.1]
  CGUA_09975 (TreS) [WJZ18549.1]
  CGUA_05575 (GlgE) [WJZ17699.1]
GH15
  CGUA_09755 [WJZ18505.1]
GH32
  CGUA_05100 (SacC) [WJZ17605.1]
GH65
  CGUA_02120 [WJZ17024.1]
GH76
  CGUA_11920 [WJZ18920.1]
GH77
  CGUA_09930 (MalQ) [WJZ18540.1]
GH183
  CGUA_04720 [WJZ17530.1]
GHnc
  CGUA_03900 [WJZ17372.1]
  CGUA_04220 (Rpf2) [WJZ17434.1]
  CGUA_04475 [WJZ17484.1]
GT2
  CGUA_00040 (HyaD) [WJZ16620.1]
  CGUA_09445 (EpsH) [WJZ18448.1]
  CGUA_08300 (BcsA) [WJZ18221.1]
  CGUA_04690 (IcaA) [WJZ17524.1]
  CGUA_01330 [WJZ16866.1]
  CGUA_06595 [WJZ17889.1]
  CGUA_12415 (Glft2) [WJZ19018.1]
  CGUA_00755 (Glft1) [WJZ16760.1]
  CGUA_01335 (WbbD) [WJZ16867.1]
  CGUA_05700 (KfoC) [WJZ17724.1]
  CGUA_03330 (WbbL) [WJZ17262.1]
GT4
  CGUA_08820 (PimB) [WJZ18325.1]
  CGUA_02230 (Mgta1) [WJZ17046.1]
  CGUA_09500 [WJZ18459.1]
  CGUA_09600 (PglJ) [WJZ18475.1]
  CGUA_07325 (PimA) [WJZ18034.1]
  CGUA_12290 (Msha2) [WJZ18993.1]
  CGUA_09580 (Epsf1) [WJZ18471.1]
  CGUA_05105 (GlgA) [WJZ17606.1]
  CGUA_05715 [WJZ17727.1]
  CGUA_04290 (Mgta2) [WJZ17448.1]
  CGUA_09495 (TuaC) [WJZ18458.1]
  CGUA_09595 (Epsf2) [WJZ18474.1]
  CGUA_01950 (Msha1) [WJZ16990.1]
GT20
  CGUA_11380 (OtsA) [WJZ18812.1]
GT28
  CGUA_08705 (MurG) [WJZ18302.1]
GT35
  CGUA_08345 (MalP) [WJZ18230.1]
GT39
  CGUA_04180 (PmT) [WJZ17426.1]
GT51
  CGUA_01085 (PbpF) [WJZ16818.1]
  CGUA_12795 (Pona1) [WJZ19086.1]
GT53
  CGUA_00705 (EmbC) [WJZ16750.1]
GT81
  CGUA_05080 (GpgS) [WJZ17601.1]
GT85
  CGUA_00710 (AftA) [WJZ16751.1]
GT87
  CGUA_05800 [WJZ17742.1]
  CGUA_08800 (fragment) [WJZ18321.1]
GT89
  CGUA_12400 [WJZ19015.1]
GT119
  CGUA_00190 (Ftsw1) [WJZ16648.1]
GTnc
  CGUA_09475 [WJZ18454.1]
  CGUA_05725 (fragment) [WJZ17729.1]
CE1
  CGUA_12390 (Fbpa7) [WJZ19013.1]
  CGUA_12395 (FbpB) [WJZ19014.1]
CE14
  CGUA_05005 (MshB) [WJZ17586.1]
  CGUA_04525 (Mca1) [WJZ17493.1]
CBM48+GH13
  CGUA_04285 (AmyX) [WJZ17447.1]
  CGUA_05570 (GlgB) [WJZ17698.1]
  CGUA_08510 (GlgX) [WJZ18263.1]
  CGUA_08565 (TreZ) [WJZ18274.1]
CBM50
  CGUA_00370 [WJZ16683.1]